Phosphatidylinositol phosphate biosynthesis in Micromonospora robiginosa

Class: Phospholipid metabolism. Proteins placed by automatic annotation (unreviewed entries).

Member. Genes: H1D33_17330 (A0A7L6AZY6)
  a CDP-1,2-diacyl-sn-glycerol + 1D-myo-inositol 3-phosphate = a 1,2-diacyl-sn-glycero-3-phospho-(1D-myo-inositol-3-phosphate) + CMP + H(+) [RHEA:60504]
  1,2-di-(9Z-octadecenoyl)-sn-glycero-3-cytidine-5'-diphosphate + 1D-myo-inositol 3-phosphate = 1,2-di-(9Z-octadecenoyl)-sn-glycero-3-phospho-(1D-myo-inositol-3-phosphate) + CMP + H(+) [RHEA:61216]
